Protein ubiquitination in Egretta garzetta

Class: Protein modification. Proteins placed by automatic annotation (unreviewed entries).

Member: small monomeric GTPase (EC 3.6.5.2). Genes: Z169_02017 (A0A091IPS0), Z169_08221 (A0A091JTV3)
  GTP + H2O = GDP + phosphate + H(+) [RHEA:19669]
Member: non-specific serine/threonine protein kinase (EC 2.7.11.1). Genes: Z169_04622 (A0A091J619)
  L-threonyl-[protein] + ATP = O-phospho-L-threonyl-[protein] + ADP + H(+) [RHEA:46608]
  L-seryl-[protein] + ATP = O-phospho-L-seryl-[protein] + ADP + H(+) [RHEA:17989]
Other members. Genes: Z169_04046 (A0A091ILN2), Z169_15724 (A0A091INE5), Z169_01236 (A0A091INE7), Z169_07243 (A0A091IQH5), Z169_08771 (A0A091IRB4), Z169_05823 (A0A091IT34), Z169_10250 (A0A091ITJ9), Z169_08088 (A0A091IU76), Z169_14961 (A0A091IUY7), Z169_13740 (A0A091IV00), Z169_16043 (A0A091IV08), Z169_02896 (A0A091IVB6), Z169_10009 (A0A091IVN5), Z169_07625 (A0A091IVQ7), Z169_14940 (A0A091IW46), Z169_03298 (A0A091IXF6), Z169_13378 (A0A091IXH6), Z169_04447 (A0A091IY39), Z169_01451 (A0A091IYY8), Z169_09737 (A0A091IZR1), Z169_11093 (A0A091J0I7), Z169_05261 (A0A091J187), Z169_07733 (A0A091J1S7), Z169_08009 (A0A091J1T5), Z169_01277 (A0A091J211), Z169_02130 (A0A091J2H1), Z169_12346 (A0A091J2Q5), Z169_07296 (A0A091J3E0), Z169_02620 (A0A091J3L5), Z169_05326 (A0A091J589), Z169_01971 (A0A091J5T5), Z169_01968 (A0A091J642), Z169_08645 (A0A091J646), Z169_08600 (A0A091J699), Z169_04531 (A0A091J6R4), Z169_02590 (A0A091J6U7), Z169_09535 (A0A091J7P1), Z169_10689 (A0A091J8J1), Z169_15260 (A0A091J905), Z169_08677 (A0A091J951), Z169_04616 (A0A091J9A8), Z169_10989 (A0A091J9P5), Z169_09536 (A0A091J9W7), Z169_10690 (A0A091JAR8), Z169_02724 (A0A091JBT1), Z169_02002 (A0A091JCR1), Z169_15882 (A0A091JE43), Z169_05814 (A0A091JE80), Z169_14614 (A0A091JE89), Z169_11175 (A0A091JEC9), Z169_13508 (A0A091JED7), Z169_03099 (A0A091JEG5), Z169_02723 (A0A091JF08), Z169_10727 (A0A091JG17), Z169_14196 (A0A091JHD5), Z169_09554 (A0A091JHK6), Z169_09582 (A0A091JHM4), Z169_02912 (A0A091JI68), Z169_03579 (A0A091JJT4), Z169_03136 (A0A091JLZ5), Z169_07710 (A0A091JMC0), Z169_00586 (A0A091JMI0), Z169_07162 (A0A091JMN1), Z169_00526 (A0A091JMT6), Z169_06785 (A0A091JNJ4), Z169_09287 (A0A091JNP6), Z169_01306 (A0A091JNQ4), Z169_14392 (A0A091JNR3), Z169_09116 (A0A091JNR7), Z169_10564 (A0A091JNS7), Z169_03726 (A0A091JNV5), Z169_15278 (A0A091JP83), Z169_15095 (A0A091JPG2), Z169_04932 (A0A091JRK3), Z169_09363 (A0A091JT42), Z169_07911 (A0A091JTL6), Z169_13933 (A0A091JUY9), Z169_08851 (A0A091JVL8), Z169_02836 (A0A091K1B5), Z169_12406 (A0A091K2I6), Z169_11669 (A0A091K664), Z169_14559 (A0A091K694), Z169_07051 (A0A091K7W3), Z169_13604 (A0A091KAA4), Z169_13441 (A0A091KC14), Z169_15669 (A0A091KCK2), Z169_04884 (A0A091KDG0), Z169_14381 (A0A091KEP6), Z169_12674 (A0A091KGI5), Z169_09475 (A0A091KGS1)
